A KEGG organism pathway
Organism: Trachymyrmex cornetzi (Eukaryotes > Animals > Insects > Hymenoptera)
Derived from the reference map by orthology, which does not show that the pathway is active here.
Only part of this genome's gene assignments is listed here.

## Reaction sequence 1
Step 1: L-Serine + L-Homocysteine => L-Cystathionine. L-Serine + L-Homocysteine <=> L-Cystathionine + H2O (R01290, EC 4.2.1.22). Catalysed by cystathionine beta-synthase: Cbs (108760199).
Step 2: L-Cystathionine <=> L-Cysteine. L-Cystathionine + H2O <=> L-Cysteine + Ammonia + 2-Oxobutanoate (R01001, EC 4.4.1.1). Catalysed by cystathionine gamma-lyase: 108768818.

## Reaction sequence 2 (genes listed for only part of it)
Step 1: L-Methionine => S-Adenosyl-L-methionine. Reaction R00177.
Step 2: S-Adenosyl-L-methionine => S-Adenosylmethioninamine. S-Adenosyl-L-methionine + H+ <=> S-Adenosylmethioninamine + CO2 (R00178, EC 4.1.1.50). Catalysed by S-adenosylmethionine decarboxylase: SamDC (108770017).
Step 3: S-Adenosylmethioninamine => 5'-Methylthioadenosine. S-Adenosylmethioninamine + Putrescine <=> 5'-Methylthioadenosine + Spermidine (R01920, EC 2.5.1.16). Catalysed by spermidine synthase: SpdS (108761765).
Step 4: 5'-Methylthioadenosine => 5-Methylthio-D-ribose. Reaction R01401.
Step 5: 5-Methylthio-D-ribose => S-Methyl-5-thio-D-ribose 1-phosphate. Reaction R04143.
- Alternative to steps 4-5: 5'-Methylthioadenosine => S-Methyl-5-thio-D-ribose 1-phosphate. 5'-Methylthioadenosine + Orthophosphate <=> Adenine + S-Methyl-5-thio-D-ribose 1-phosphate (R01402, EC 2.4.2.28). Catalysed by 5'-methylthioadenosine phosphorylase: 108768003.
Step 6: S-Methyl-5-thio-D-ribose 1-phosphate <=> S-Methyl-5-thio-D-ribulose 1-phosphate (R04420, EC 5.3.1.23). Catalysed by methylthioribose-1-phosphate isomerase: 108763181.
Step 7: S-Methyl-5-thio-D-ribulose 1-phosphate => 2,3-Diketo-5-methylthiopentyl-1-phosphate. S-Methyl-5-thio-D-ribulose 1-phosphate <=> 2,3-Diketo-5-methylthiopentyl-1-phosphate + H2O (R07392, EC 4.2.1.109). Catalysed by methylthioribulose-1-phosphate dehydratase: 108760805.
Step 8: 2,3-Diketo-5-methylthiopentyl-1-phosphate => 2-Hydroxy-3-keto-5-methylthiopentenyl-1-phosphate. Reaction R07393.
Step 9: 2-Hydroxy-3-keto-5-methylthiopentenyl-1-phosphate => 1,2-Dihydroxy-5-(methylthio)pent-1-en-3-one. Reaction R07394.
Step 10: 1,2-Dihydroxy-5-(methylthio)pent-1-en-3-one => 4-Methylthio-2-oxobutanoic acid. 1,2-Dihydroxy-5-(methylthio)pent-1-en-3-one + Oxygen <=> 4-Methylthio-2-oxobutanoic acid + Formate (R07364, EC 1.13.11.54). Catalysed by 1,2-dihydroxy-3-keto-5-methylthiopentene dioxygenase: Adi1 (108770420).
Step 11: 4-Methylthio-2-oxobutanoic acid => L-Methionine. 4-Methylthio-2-oxobutanoic acid + L-Glutamate <=> L-Methionine + 2-Oxoglutarate (R07396, EC 2.6.1.5). Catalysed by tyrosine aminotransferase: Tat (108764574).

## Further reactions
- L-Cystathionine => L-Homocysteine. L-Cystathionine + H2O <=> L-Homocysteine + Ammonia + Pyruvate (R01286, EC 4.4.1.13). Catalysed by kynurenine---oxoglutarate transaminase / cysteine-S-conjugate beta-lyase / glutamine---phenylpyruvate transaminase: Kyat (108763071).
- S-Adenosyl-L-methionine => S-Adenosyl-L-homocysteine. S-Adenosyl-L-methionine + DNA cytosine <=> S-Adenosyl-L-homocysteine + 5-Methylcytosine in DNA (R04858, EC 2.1.1.37). Catalysed by DNA (cytosine-5)-methyltransferase 1: Dnmt1a (108758830).
- S-Adenosyl-L-methionine => S-Adenosyl-L-homocysteine. S-Adenosyl-L-methionine + Glycine <=> S-Adenosyl-L-homocysteine + Sarcosine (R00367, EC 2.1.1.20). Catalysed by glycine N-methyltransferase: Gnmt (108770094).
- S-Adenosylmethioninamine => 5'-Methylthioadenosine. S-Adenosylmethioninamine + Spermidine <=> 5'-Methylthioadenosine + Spermine (R02869, EC 2.5.1.22). Catalysed by spermine synthase: Sms (108762079).
- 1,2-Dihydroxy-5-(methylthio)pent-1-en-3-one => 3-(Methylthio)propanoate. 1,2-Dihydroxy-5-(methylthio)pent-1-en-3-one + Oxygen <=> 3-(Methylthio)propanoate + Formate + CO (R07363, EC 1.13.11.53). Catalysed by 1,2-dihydroxy-3-keto-5-methylthiopentene dioxygenase: Adi1.
- 2-Oxobutanoate <=> (S)-2-Aminobutanoate. (S)-2-Aminobutanoate + 2-Oxoglutarate <=> 2-Oxobutanoate + L-Glutamate (R10991, EC 2.6.1.42). Catalysed by branched-chain amino acid aminotransferase: Bcat (108758896).
- (S)-2-Aminobutanoate => gamma-L-Glutamyl-L-2-aminobutyrate. ATP + L-Glutamate + (S)-2-Aminobutanoate <=> ADP + Orthophosphate + gamma-L-Glutamyl-L-2-aminobutyrate (R10993, EC 6.3.2.2). Catalysed by glutamate---cysteine ligase catalytic subunit: Gclc (108760363); glutamate---cysteine ligase regulatory subunit: Gclm (108761923).
- gamma-L-Glutamyl-L-2-aminobutyrate => Ophthalmate. ATP + gamma-L-Glutamyl-L-2-aminobutyrate + Glycine <=> ADP + Orthophosphate + Ophthalmate (R10994, EC 6.3.2.3). Catalysed by glutathione synthase: 108758705.
- L-Cysteine <=> Pyruvate. L-Cysteine + H2O <=> Hydrogen sulfide + Pyruvate + Ammonia (R00782, EC 4.4.1.1, 4.4.1.13). Catalysed by kynurenine---oxoglutarate transaminase / cysteine-S-conjugate beta-lyase / glutamine---phenylpyruvate transaminase: Kyat; cystathionine gamma-lyase: 108768818.
- L-Cysteine => 3-Sulfino-L-alanine. L-Cysteine + Oxygen <=> 3-Sulfino-L-alanine (R00893, EC 1.13.11.20). Catalysed by cysteine dioxygenase: 108768332.
- 3-Sulfino-L-alanine => 3-Sulfinylpyruvate. 3-Sulfino-L-alanine + 2-Oxoglutarate <=> 3-Sulfinylpyruvate + L-Glutamate (R02619, EC 2.6.1.1). Catalysed by aspartate aminotransferase, mitochondrial: Got2 (108763593).
- L-Cysteine <=> Mercaptopyruvate. L-Cysteine + 2-Oxoglutarate <=> Mercaptopyruvate + Glutamate (R00896, EC 2.6.1.1). Catalysed by aspartate aminotransferase, mitochondrial: Got2.
- L-Cysteate <=> 3-Sulfopyruvate. L-Cysteate + 2-Oxoglutarate <=> 3-Sulfopyruvate + L-Glutamate (R02433, EC 2.6.1.1). Catalysed by aspartate aminotransferase, mitochondrial: Got2.
- L-Cystine => Thiocysteine. L-Cystine + H2O <=> Pyruvate + Ammonia + Thiocysteine (R02408, EC 4.4.1.1, 4.4.1.13). Catalysed by kynurenine---oxoglutarate transaminase / cysteine-S-conjugate beta-lyase / glutamine---phenylpyruvate transaminase: Kyat; cystathionine gamma-lyase: 108768818.
- O-Phospho-L-serine <=> 3-Phosphonooxypyruvate. O-Phospho-L-serine + 2-Oxoglutarate <=> 3-Phosphonooxypyruvate + L-Glutamate (R04173, EC 2.6.1.52). Catalysed by phosphoserine aminotransferase: 108764922.
- 3-Phosphonooxypyruvate <=> 3-Phospho-D-glycerate. 3-Phospho-D-glycerate + NAD+ <=> 3-Phosphonooxypyruvate + NADH + H+ (R01513, EC 1.1.1.95). Catalysed by D-3-phosphoglycerate dehydrogenase / 2-oxoglutarate reductase: 108767896.
- (2R)-3-Sulfolactate <=> 3-Sulfopyruvate. (2R)-3-Sulfolactate + NAD+ <=> 3-Sulfopyruvate + NADH + H+ (R07136, EC 1.1.1.37). Catalysed by malate dehydrogenase: Mdh1 (108762525).

Name of this pathway: Cysteine and methionine metabolism - Trachymyrmex cornetzi
KEGG pathway tcz00270
Class: Metabolism > Amino acid metabolism

## Modules complete in this genome
- Cysteine biosynthesis, homocysteine + serine => cysteine (M00338)
